Thiamine diphosphate biosynthesis in Edaphosphingomonas haloaromaticamans

Class: Cofactor biosynthesis. Proteins placed by automatic annotation (unreviewed entries).

Sub-pathway: thiamine phosphate from 4-amino-2-methyl-5-diphosphomethylpyrimidine and 4-methyl-5-(2-phosphoethyl)-thiazole
Step 1 of 1: thiamine phosphate synthase (EC 2.5.1.3). Genes: thiE (BHE75_01810, A0A1S1HC51)
  2-[(2R,5Z)-2-carboxy-4-methylthiazol-5(2H)-ylidene]ethyl phosphate + 4-amino-2-methyl-5-(diphosphooxymethyl)pyrimidine + 2 H(+) = thiamine phosphate + CO2 + diphosphate [RHEA:47844]
  2-(2-carboxy-4-methylthiazol-5-yl)ethyl phosphate + 4-amino-2-methyl-5-(diphosphooxymethyl)pyrimidine + 2 H(+) = thiamine phosphate + CO2 + diphosphate [RHEA:47848]
  4-methyl-5-(2-phosphooxyethyl)-thiazole + 4-amino-2-methyl-5-(diphosphooxymethyl)pyrimidine + H(+) = thiamine phosphate + diphosphate [RHEA:22328]

Sub-pathway: thiamine diphosphate from thiamine phosphate
Step 1 of 1: thiamine-phosphate kinase (EC 2.7.4.16). Genes: thiL (BHE75_03306, A0A1S1HL90)
  thiamine phosphate + ATP = thiamine diphosphate + ADP [RHEA:15913]

Not placed at a step:
Member: phosphomethylpyrimidine synthase (EC 4.1.99.17). Genes: thiC (BHE75_03943, A0A1S1HIP0)
  5-amino-1-(5-phospho-beta-D-ribosyl)imidazole + S-adenosyl-L-methionine = 4-amino-2-methyl-5-(phosphooxymethyl)pyrimidine + CO + 5'-deoxyadenosine + formate + L-methionine + 3 H(+) [RHEA:24840]
Member: thiazole synthase (EC 2.8.1.10). Genes: thiG (BHE75_01832, A0A1S1HH35)
  [ThiS sulfur-carrier protein]-C-terminal-Gly-aminoethanethioate + 2-iminoacetate + 1-deoxy-D-xylulose 5-phosphate = [ThiS sulfur-carrier protein]-C-terminal Gly-Gly + 2-[(2R,5Z)-2-carboxy-4-methylthiazol-5(2H)-ylidene]ethyl phosphate + 2 H2O + H(+) [RHEA:26297]
Other members. Genes: thiD (BHE75_02854, A0A1S1HJZ6)
